One subsystem of Path2Models BMID000000141679, a genome-scale metabolic model of Rickettsia massiliae (strain Mtu5): 13 reactions and 18 genes.
The model assigns no subsystems; reactions are grouped by the KEGG pathway of their KEGG reaction, so a group may be only a fragment of its pathway. Arrows are two-way because the pipeline did not curate directions.

- H(+) + UDP-N-acetylmuramoyl-L-alanyl-D-glutamyl-6-carboxy-L-lysyl-D-alanyl-D-alanine + ADP + phosphate <-> UDP-N-acetylmuramoyl-L-alanyl-D-gamma-glutamyl-meso-2,6-diaminoheptanedioate(4-) + ATP + D-alanyl-D-alanine in the intracellular. UDP-N-acetylmuramoyl-L-alanyl-D-glutamyl-meso-2,6-diaminoheptanedioate:D-alanyl-D-alanine ligase(ADP-forming) (EC 6.3.2.10, 6.3.2.15), encoded by RMA_0943 or MetaCyc_GJD3_963_MONOMER.
- H(+) + D-alanyl-D-alanine + ADP + phosphate <-> 2 D-alanine zwitterion + ATP in the intracellular. D-alanine:D-alanine ligase (ADP-forming) (EC 6.3.2.4), encoded by RMA_0341 or MetaCyc_GJD3_345_MONOMER.
- H(+) + ADP + UDP-N-acetyl-alpha-D-muramoyl-L-alanyl-gamma-D-glutamyl-L-lysyl-D-alanyl-D-alanine + phosphate <-> ATP + D-alanyl-D-alanine + UDP-N-acetylmuramoyl-L-alanyl-D-gamma-glutamyl-L-lysine(3-) in the intracellular. UDP-N-acetylmuramoyl-L-alanyl-D-glutamyl-L-lysine:alanyl-D-alanine ligase (ADP-forming) (EC 6.3.2.10), encoded by RMA_0943.
- H(+) + UDP-N-acetylmuramoyl-L-alanyl-D-gamma-glutamyl-meso-2,6-diaminoheptanedioate(4-) + ADP + phosphate <-> ATP + meso-2,6-diaminopimelic acid dizwitterion + UDP-N-acetylmuramoyl-L-alanyl-D-glutamate(4-) in the intracellular. UDP-N-acetylmuramoyl-L-alanyl-D-glutamate:(L)-meso-2,6-diaminoheptanedioate gamma-ligase (ADP-forming) (EC 6.3.2.13), encoded by RMA_0944 or MetaCyc_GJD3_964_MONOMER.
- H(+) + ADP + phosphate + UDP-N-acetylmuramoyl-L-alanyl-D-glutamate(4-) <-> UDP-N-acetylmuramoyl-L-alaninate(3-) + ATP + D-glutamate in the intracellular. UDP-N-acetylmuramoyl-L-alanine:D-glutamate ligase(ADP-forming) (EC 6.3.2.9), encoded by RMA_0577 or MetaCyc_GJD3_585_MONOMER.
- H(+) + UDP-N-acetylmuramoyl-L-alaninate(3-) + ADP + phosphate <-> ATP + L-alanine zwitterion + UDP-N-acetyl-alpha-D-muramate in the intracellular. UDP-N-acetylmuramate:L-alanine ligase (ADP-forming) (EC 6.3.2.8), encoded by RMA_0339 or MetaCyc_GJD3_343_MONOMER.
- H(+) + NADH(2-) + UDP-N-acetyl-3-O-(1-carboxylatovinyl)-alpha-D-glucosamine <-> UDP-N-acetyl-alpha-D-muramate + NAD(+) in the intracellular. UDP-N-acetylmuramate:NADP+ oxidoreductase (EC 1.1.1.158), encoded by RMA_0340.
- H(+) + UDP-N-acetyl-3-O-(1-carboxylatovinyl)-alpha-D-glucosamine + NADPH <-> NADP(+) + UDP-N-acetyl-alpha-D-muramate in the intracellular. UDP-N-acetylmuramate:NADP+ oxidoreductase (EC 1.1.1.158), encoded by RMA_0340 or MetaCyc_GJD3_344_MONOMER.
- H(+) + undecaprenyldiphosphonato-N-acetyl-(N-acetylglucosaminyl)muramoyl-L-alanyl-gamma-D-glutamyl-L-lysyl-D-alanyl-D-alanine + UDP <-> undecaprenyldiphosphonato-N-acetylmuramoyl-L-alanyl-D-gamma-glutamyl-L-lysyl-D-alanyl-D-alanine + UDP-N-acetyl-alpha-D-glucosamine(2-) in the intracellular. UDP-N-acetyl-D-glucosamine:N-acetyl-alpha-D-muramyl(oyl-L-Ala-gamma-D-Glu-L-Lys-D-Ala-D-Ala)-diphosphoundecaprenol 4-beta-N-acetylglucosaminlytransferase (EC 2.4.1.227), encoded by RMA_0579 or MetaCyc_GJD3_587_MONOMER.
- undecaprenyldiphosphonato-N-acetylmuramoyl-L-alanyl-D-gamma-glutamyl-L-lysyl-D-alanyl-D-alanine + UMP(2-) <-> UDP-N-acetyl-alpha-D-muramoyl-L-alanyl-gamma-D-glutamyl-L-lysyl-D-alanyl-D-alanine + ditrans,octacis-undecaprenyl phosphate in the intracellular. UDPMurAc(oyl-L-Ala-D-gamma-Glu-L-Lys-D-Ala-D-Ala):undecaprenyl-phosphate phospho-N-acetylmuramoyl-pentapeptide-transferase (EC 2.7.8.13), encoded by RMA_0942.
- UDP-N-acetylmuramoyl-L-alanyl-D-glutamyl-6-carboxy-L-lysyl-D-alanyl-D-alanine + ditrans,octacis-undecaprenyl phosphate <-> N-acetylmuramoyl-L-alanyl-D-glutamyl-meso-2,6-diaminopimelyl-D-alanyl-D-alanine-diphosphoundecaprenol + UMP(2-) in the intracellular. UDP-N-acetylmuramoyl-L-alanyl-gamma-D-glutamyl-meso-2,6-diaminopimeloyl-D-alanyl-D-alanine:undecaprenyl-phosphate phospho-N-acetylmuramoyl-pentapeptide-transferase (EC 2.7.8.13), encoded by RMA_0942 or MetaCyc_GJD3_962_MONOMER.
- H(+) + N-acetylmuramoyl-L-alanyl-D-glutamyl-meso-2,6-diaminopimelyl-D-alanyl-D-alanine-diphosphoundecaprenyl-N-acetylglucosamine + UDP <-> N-acetylmuramoyl-L-alanyl-D-glutamyl-meso-2,6-diaminopimelyl-D-alanyl-D-alanine-diphosphoundecaprenol + UDP-N-acetyl-alpha-D-glucosamine(2-) in the intracellular. UDP-N-acetyl-D-glucosamine:undecaprenyl-diphospho-N-acetylmuramoyl-L-alanyl-gamma-D-glutamyl-meso-2,6-diaminopimeloyl-D-alanyl-D-alanine 4-beta-N-acetylglucosaminlytransferase (EC 2.4.1.227), encoded by RMA_0579 or MetaCyc_GJD3_587_MONOMER.
- UDP-N-acetyl-alpha-D-glucosamine(2-) + phosphoenolpyruvate <-> UDP-N-acetyl-3-O-(1-carboxylatovinyl)-alpha-D-glucosamine + phosphate in the intracellular. Phosphoenolpyruvate:UDP-N-acetyl-D-glucosamine 1-carboxyvinyl-transferase (EC 2.5.1.7), encoded by RMA_0916 or MetaCyc_GJD3_934_MONOMER.

Subsystem: Peptidoglycan biosynthesis